EMBL GEMs Defluviimonas indica DSM 24802: Methionine Metabolism
Organism: Defluviimonas indica DSM 24802
15 reactions and 12 genes.
The model file names no subsystems; reactions are grouped by the subsystem or pathway that their identifiers have in BiGG, VMH, KEGG or MetaCyc, so a group may be only a fragment of its pathway.

reaction | equation | compartment | EC | gene rule | PMID
Homoserine O trans acetylase | Acetyl-CoA + L-Homoserine <-> CoA + O Acetyl L homoserine | cytosol | 2.3.1.31 | WP_035837487.1 or WP_035838118.1 or WP_035844355.1 | -
O acetylhomoserine  thiol  lyase | Hydrogen sulfide + O Acetyl L homoserine -> Acetate + H+ + L-Homocysteine | cytosol | 2.5.1.49 | WP_035837487.1 | -
Adenosylhomocysteinase | S-Adenosyl-L-homocysteine + H2O <-> Adenosine + L-Homocysteine | cytosol | 3.3.1.1 | WP_035842627.1 | -
Methionine synthase | 5-Methyltetrahydrofolate + L-Homocysteine -> H+ + L-Methionine + 5,6,7,8-Tetrahydrofolate | cytosol | 2.1.1.13 | WP_035841034.1 or WP_035843432.1 | -
Methionine adenosyltransferase | ATP + H2O + L-Methionine -> S-Adenosyl-L-methionine + Phosphate + Diphosphate | cytosol | 2.5.1.6 | WP_035842286.1 | -
Cytosine 5 methyltransferase | S-Adenosyl-L-methionine + Cytosine <-> S-Adenosyl-L-homocysteine + H+ + 5-Methylcytosine | cytosol | 2.1.1.37 | WP_092164175.1 | -
Methionine g lyase | H2O + L-Methionine -> 2-Oxobutanoate + Ammonium + Methanethiol | cytosol | 4.4.1.11 | WP_035844288.1 | -
Methionine oxidation (spontaneous) | Hydrogen peroxide + L-Methionine -> H2O + L-Methionine Sulfoxide | cytosol | - | none (spontaneous) | -
L-methionine-S-oxide reductase | L-Methionine Sulfoxide + Reduced thioredoxin -> H2O + L-Methionine + Oxidized thioredoxin | cytosol | 1.8.4.14 | WP_035843423.1 or WP_035843427.1 | -
Methionine oxidation 2 (spontaneous) | Hydrogen peroxide + L-Methionine -> H2O + L-methionine-R-sulfoxide | cytosol | - | none (spontaneous) | -
L-methionine-R-sulfoxide reductase | L-methionine-R-sulfoxide + Reduced thioredoxin -> H2O + L-Methionine + Oxidized thioredoxin | cytosol | 1.8.4.14 | WP_035843423.1 | -
Homoserine O-succinyltransferase | L-Homoserine + Succinyl-CoA -> CoA + O-Succinyl-L-homoserine | cytosol | 2.3.1.46 | WP_035844355.1 | -
O-succinylhomoserine lyase (L-cysteine) | L-Cysteine + O-Succinyl-L-homoserine -> L-Cystathionine + H+ + Succinate | cytosol | 2.5.1.48 | WP_035837487.1 | -
Cystathionine b-lyase | L-Cystathionine + H2O -> L-Homocysteine + Ammonium + Pyruvate | cytosol | 4.4.1.8 | WP_035837487.1 or WP_035839123.1 or WP_035844288.1 | -
O-succinylhomoserine lyase (H2S) | Hydrogen sulfide + O-Succinyl-L-homoserine -> H+ + L-Homocysteine + Succinate | cytosol | 2.5.1.48 | WP_035837487.1 | -